Entner-Doudoroff pathway in Limnohabitans parvus II-B4

Class: Carbohydrate metabolism. Proteins placed by automatic annotation (unreviewed entries).

Member: phosphogluconate dehydratase (EC 4.2.1.12). Genes: edd (B9Z37_02720, A0A315EEC6)
  6-phospho-D-gluconate = 2-dehydro-3-deoxy-6-phospho-D-gluconate + H2O [RHEA:17277]
